Murein Biosynthesis in Thauera chlorobenzoica 3CB1
Subsystem of EMBL GEMs Thauera chlorobenzoica 3CB1, a genome-scale metabolic model of Thauera chlorobenzoica 3CB1. It holds 12 reactions and 6 genes.
The model file names no subsystems; reactions are grouped by the subsystem or pathway that their identifiers have in BiGG, VMH, KEGG or MetaCyc, so a group may be only a fragment of its pathway.

- H2O + Two linked disacharide pentapeptide and tripeptide murein units (uncrosslinked, middle of chain) => D-Alanine + Two linked disacharide tetrapeptide and tripeptide murein units (uncrosslinked, middle of chain) in the periplasm. Murein D,D-carboxypeptidase (murein5p3p) (periplasm) (EC 3.4.16.4), encoded by WP_075146714.1.
- H2O + Two linked disacharide tetrapeptide and tripeptide murein units (uncrosslinked, middle of chain) => D-Alanine + Two linked disacharide tripeptide murein units (uncrosslinked, middle of chain) in the periplasm. Murein L,D-carboxypeptidase (murein4p3p) (periplasm) (EC 3.4.17.13), no gene assigned.
- 2 Undecaprenyl-diphospho-N-acetylmuramoyl-(N-acetylglucosamine)-L-ala-D-glu-meso-2,6-diaminopimeloyl-D-ala-D-ala [cytosol] => 2 H+ [cytosol] + 2 Undecaprenyl diphosphate [cytosol] + Two linked disacharide pentapeptide murein units (uncrosslinked, middle of chain) [periplasm]. Murein polymerizing transglycosylase, encoded by WP_075147209.1 or WP_083945122.1 or (WP_075147209.1 and WP_075148713.1).
- Two linked disacharide pentapeptide murein units (uncrosslinked, middle of chain) => D-Alanine + Two disacharide linked murein units, pentapeptide crosslinked tetrapeptide (A2pm->D-ala) (middle of chain) in the periplasm. Murein crosslinking transpeptidase 1A:(A2pm->D-ala) (periplasm), encoded by WP_075146711.1 or WP_075147209.1 or WP_075147305.1.
- H2O + Two disacharide linked murein units, pentapeptide crosslinked tetrapeptide (A2pm->D-ala) (middle of chain) => D-Alanine + Two disacharide linked murein units, tetrapeptide corsslinked tetrapeptide (A2pm->D-ala) (middle of chain) in the periplasm. Murein D,D-carboxypeptidase (murein5px4p) (periplasm) (EC 3.4.16.4), encoded by WP_075146714.1.
- Two linked disacharide pentapeptide murein units (uncrosslinked, middle of chain) => D-Alanyl-D-alanine + Two disacharide linked murein units, pentapeptide corsslinked tripeptide (A2pm->A2pm) (middle of chain) in the periplasm. Murein crosslinking transpeptidase 1B:(A2pm->A2pm) (periplasm), encoded by WP_075147209.1.
- H2O + Two linked disacharide pentapeptide murein units (uncrosslinked, middle of chain) => D-Alanine + Two linked disacharide pentapeptide and tetrapeptide murein units (uncrosslinked, middle of chain) in the periplasm. Murein D,D-carboxypeptidase (murein5p5p) (periplasm) (EC 3.4.16.4), encoded by WP_075146714.1.
- H2O + Two linked disacharide pentapeptide and tetrapeptide murein units (uncrosslinked, middle of chain) => D-Alanine + Two linked disacharide tetrapeptide murein units (uncrosslinked, middle of chain) in the periplasm. Murein D,D-carboxypeptidase (murein5p4p) (periplasm) (EC 3.4.16.4), encoded by WP_075146714.1.
- H2O + Two linked disacharide tetrapeptide murein units (uncrosslinked, middle of chain) => D-Alanine + Two linked disacharide tetrapeptide and tripeptide murein units (uncrosslinked, middle of chain) in the periplasm. Murein L,D-carboxypeptidase (murein4p4p) (periplasm) (EC 3.4.17.13), no gene assigned.
- Undecaprenyl-diphospho-N-acetylmuramoyl-(N-acetylglucosamine)-L-ala-D-glu-meso-2,6-diaminopimeloyl-D-ala-D-ala [cytosol] + Two linked disacharide pentapeptide murein units (uncrosslinked, middle of chain) [periplasm] => H+ [cytosol] + Undecaprenyl diphosphate [cytosol] + Three linked disacharide pentapeptide murein units (uncrosslinked, middle of chain) [periplasm]. Murein polymerizing transglycosylase 2 (three linked units), encoded by WP_075147209.1 or WP_083945122.1 or (WP_075147209.1 and WP_075148713.1).
- Three linked disacharide pentapeptide murein units (uncrosslinked, middle of chain) => 2 D-Alanine + Three disacharide linked murein units (pentapeptide crosslinked tetrapeptide (A2pm->D-ala) tetrapeptide corsslinked tetrapeptide (A2pm->D-ala)) (middle of chain) in the periplasm. Murein crosslinking transpeptidase 1A:(A2pm->D-ala) (periplasm), encoded by WP_075146711.1 or WP_075147209.1 or WP_075147305.1.
- H2O + Three disacharide linked murein units (pentapeptide crosslinked tetrapeptide (A2pm->D-ala) tetrapeptide corsslinked tetrapeptide (A2pm->D-ala)) (middle of chain) => D-Alanine + Three disacharide linked murein units (tetrapeptide crosslinked tetrapeptide (A2pm->D-ala) & tetrapeptide corsslinked tetrapeptide (A2pm->D-ala)) (middle of chain) in the periplasm. Murein D,D-carboxypeptidase (murein5px4px4p) (periplasm) (EC 3.4.16.4), encoded by WP_075146714.1.

Genes: WP_075146711.1, WP_075147209.1, WP_075147305.1, WP_075146714.1, WP_083945122.1, WP_075148713.1